Organism: Homo sapiens

Predicted complexes listed under this subunit:
[this subunit], ADK, IL27 [hu.MAP3]
SCRIB, [this subunit], NT5C2 [hu.MAP]
[this subunit], NT5C2, SCRIB [hu.MAP]
[this subunit], CDC34, UBE2R2, TCEANC2 [hu.MAP3]
[this subunit], CDC34, UBE2R2, TCEANC2, WDR70 [hu.MAP3]
ACOT7, [this subunit], PDCD4, IL27, HPF1, WIF1 [hu.MAP3]
ACOT7, [this subunit], SCARB2, PDCD4, IL27, WIF1 [hu.MAP3]
ACOT7, [this subunit], ME2, SCARB2, PDCD4, IL27, FARSB, HPF1, WIF1 [hu.MAP3]
ACOT7, COQ9, [this subunit], ME2, SMS, ADK, SCARB2, PDCD4, RSRC2, IL27, FARSB, HPF1, WIF1 [hu.MAP3]

Subunit: UBXN7